Organism: Lomentospora prolificans. Proteins placed by automatic annotation (unreviewed entries).

Sub-pathway: 4-aminobenzoate from chorismate
Step 1 of 2: aminodeoxychorismate synthase (EC 2.6.1.85). Genes: jhhlp_002433 (A0A2N3NE51)
  chorismate + L-glutamine = 4-amino-4-deoxychorismate + L-glutamate [RHEA:11672]

Sub-pathway: 7,8-dihydrofolate from 2-amino-4-hydroxy-6-hydroxymethyl-7,8-dihydropteridine diphosphate and 4-aminobenzoate
Step 1 of 2: dihydropteroate synthase (EC 2.5.1.15); 2-amino-4-hydroxy-6-hydroxymethyldihydropteridine diphosphokinase (EC 2.7.6.3); dihydroneopterin aldolase (EC 4.1.2.25). Genes: jhhlp_005896 (A0A2N3N4F1)
  (7,8-dihydropterin-6-yl)methyl diphosphate + 4-aminobenzoate = 7,8-dihydropteroate + diphosphate [RHEA:19949]
  6-hydroxymethyl-7,8-dihydropterin + ATP = (7,8-dihydropterin-6-yl)methyl diphosphate + AMP + H(+) [RHEA:11412]
  7,8-dihydroneopterin = 6-hydroxymethyl-7,8-dihydropterin + glycolaldehyde [RHEA:10540]

Not placed at a step:
Other members. Genes: jhhlp_001983 (A0A2N3NCU1)

Pathway: tetrahydrofolate biosynthesis (cofactor biosynthesis) in Lomentospora prolificans.
